Organism: Dissulfuribacter thermophilus. Proteins placed by automatic annotation (unreviewed entries).

Sub-pathway: chorismate from D-erythrose 4-phosphate and phosphoenolpyruvate
Step 2 of 7: 3-dehydroquinate synthase (EC 4.2.3.4). Genes: aroB (DBT_0341, A0A1B9F9I2)
  7-phospho-2-dehydro-3-deoxy-D-arabino-heptonate = 3-dehydroquinate + phosphate [RHEA:21968]
Step 3 of 7: 3-dehydroquinate dehydratase (EC 4.2.1.10). Genes: aroD (DBT_0894, A0A1B9F6M9)
  3-dehydroquinate = 3-dehydroshikimate + H2O [RHEA:21096]
Step 4 of 7: shikimate dehydrogenase (NADP(+)) (EC 1.1.1.25). Genes: aroE (DBT_0029, A0A1B9F8I0)
  shikimate + NADP(+) = 3-dehydroshikimate + NADPH + H(+) [RHEA:17737]
Step 5 of 7: shikimate kinase (EC 2.7.1.71). Genes: aroK (DBT_0026, A0A1B9F8E3)
  shikimate + ATP = 3-phosphoshikimate + ADP + H(+) [RHEA:13121]
Step 6 of 7: 3-phosphoshikimate 1-carboxyvinyltransferase (EC 2.5.1.19). Genes: aroA (DBT_0028, A0A1B9F8W3)
  3-phosphoshikimate + phosphoenolpyruvate = 5-O-(1-carboxyvinyl)-3-phosphoshikimate + phosphate [RHEA:21256]
Step 7 of 7: chorismate synthase (EC 4.2.3.5). Genes: aroC (DBT_0025, A0A1B9F8D8)
  5-O-(1-carboxyvinyl)-3-phosphoshikimate = chorismate + phosphate [RHEA:21020]

Pathway: chorismate biosynthesis (metabolic intermediate biosynthesis) in Dissulfuribacter thermophilus.
